One subsystem of EMBL GEMs Dasania marina DSM 21967, a genome-scale metabolic model of Dasania marina DSM 21967: 3 reactions and 4 genes.
The model file names no subsystems; reactions are grouped by the subsystem or pathway that their identifiers have in BiGG, VMH, KEGG or MetaCyc, so a group may be only a fragment of its pathway.

- ATP + CoA + Propionate (n-C3:0) -> AMP + Propanoyl-CoA + Diphosphate in the cytosol. Acetyl-CoA synthase (propionate) (EC 6.2.1.17), encoded by WP_019529298.1.
- ATP + Bicarbonate + Propanoyl-CoA -> ADP + H+ + (S)-Methylmalonyl-CoA + Phosphate in the cytosol. Propionyl-CoA carboxylase (EC 6.4.1.3), encoded by WP_019530011.1 and WP_019530012.1.
- CoA + NAD+ + (S)-Methylmalonate semialdehyde -> CO2 + NADH + Propanoyl-CoA in the cytosol. (S)-Methylmalonate semialdehyde:NAD+ oxidoreductase (CoA-propanoylating) (EC 1.2.1.27), encoded by WP_019529201.1.

Subsystem: Propanoate metabolism